Regulation of seed germination and coleoptile growth under submergence and normal gravity environment

Organism: Hordeum vulgare
Source: Plant Reactome R-HVU-9826782; GO: gravitropism (GO:0009630)

Inferred computationally, by protein orthology, from the curated rice pathway; names of forms and residue numbers follow that pathway's proteins.

Part of: Gravitropism under normal or artificial gravity environments

Steps (the source gives no order; links and order are inferred where one step's product is used by another):

Step 1. Expression of OSTCP18
Outputs: LOC123416458
Location: nucleoplasm
Followed by: step 2

Step 2. Expression of OSERF32
Outputs: LOC123403552
Location: nucleoplasm
Activators (+): LOC123416458
Followed by: step 15

Step 3. Expression of EREBP129
Outputs: Homologues of EREBP129
Location: nucleoplasm
Where:
  Homologues of EREBP129 = any of EREBP129 (HORVU.MOREX.r3.3HG0227780), EREBP129 (LOC123439294), EREBP129 (LOC123439295)
Followed by: step 7

Step 4. Expression of OSH1
Outputs: LOC123447644
Location: nucleoplasm
Followed by: step 15

Step 5. Expression of OSH15
Outputs: OSH15 (LOC123426304)
Location: nucleoplasm
Followed by: step 7

Step 6. Expression of PCF8
Outputs: PCF8 (LOC123398388)
Location: nucleoplasm
Followed by: step 7

Step 7. Expression of OSH71
Outputs: OSH71 (LOC123415825)
Location: nucleoplasm
Activators (+): Homologues of EREBP129 | PCF8 (LOC123398388) | OSH15 (LOC123426304) | OSH71 (LOC123415825)

Step 8. Expression of OSWRKY1
Outputs: LOC123443352
Location: nucleoplasm
Followed by: step 15

Step 9. Expression of OSWRKY24
Outputs: LOC123444999
Location: nucleoplasm
Followed by: step 15

Step 10. Expression of OSWRKY71
Outputs: LOC123404342
Location: nucleoplasm
Followed by: step 15

Step 11. Expression of OSWRKY31
Outputs: LOC123448771
Location: nucleoplasm
Followed by: step 15

Step 12. Expression of OSWRKY70
Outputs: LOC123444817
Location: nucleoplasm
Followed by: step 15

Step 13. Expression of OSWRKY74
Outputs: LOC123453004
Location: nucleoplasm
Followed by: step 15

Step 14. Expression of NAC77
Outputs: NAC77 (LOC123395885)
Location: nucleoplasm
Followed by: step 15

Step 15. Expression of OSBBX6
Outputs: LOC123403208
Location: nucleoplasm
Activators (+): DREB1G (LOC123402982) | LOC123403552 | LOC123447644 | NAC77 (LOC123395885) | LOC123443352 | LOC123444999 | LOC123448771 | LOC123444817 | LOC123404342 | LOC123453004

Step 16. LAZY1-BRXL complex formation
Inputs: LAZY1 (LOC123403904) + OsBRXL1 (LOC123403370)
Outputs: LAZY1-BRXL1/4
Location: plasma membrane
Where:
  LAZY1-BRXL1/4 = complex of LAZY1 (LOC123403904), OsBRXL1 (LOC123403370)
Followed by: step 17

Step 17. Localization of LAZY1 in the nucleus
Inputs: LAZY1-BRXL1/4 [plasma membrane]
Outputs: LAZY1 (LOC123403904) [nucleoplasm] + OsBRXL1 (LOC123403370) [cytosol]

Step 18. Expression of OsJMJ-C4
Outputs: LOC123397138
Location: nucleoplasm

Step 19. Expression of DCA1
Outputs: LOC123430073
Location: nucleoplasm

Step 20. Expression of Os01g0159300
Outputs: LOC123442873
Location: nucleoplasm

Step 21. Expression of Os02g0646200
Outputs: LOC123403208
Location: nucleoplasm

Step 22. Expression of Os02g0713700
Outputs: LOC123404716
Location: nucleoplasm

Step 23. Expression of NH5
Outputs: NH5 (LOC123398070)
Location: nucleoplasm

Step 24. Expression of OSERF20
Outputs: LOC123402291
Location: nucleoplasm

Step 25. Expression of OSCOL16
Outputs: LOC123409306
Location: nucleoplasm

Step 26. Expression of OSMYB2
Outputs: LOC123448790
Location: nucleoplasm

Step 27. Expression of OSMYB2P-1
Outputs: LOC123424245
Location: nucleoplasm

Step 28. Expression of HOX12
Outputs: HOX12/ OsGT1 (LOC123446898)
Location: nucleoplasm

Step 29. Expression of LAZY 1
Outputs: LAZY1 (LOC123403904)
Location: nucleoplasm
Activators (+): HSFA2D (LOC123449508)

Step 30. Expression of OSMPH1
Outputs: Homologues of OSMPH1
Location: nucleoplasm
Where:
  Homologues of OSMPH1 = any of OSMPH1 (LOC123412926), OSMPH1 (LOC123412925), OSMPH1 (LOC123412924), OSMPH1 (LOC123412927)

Step 31. Expression of OSMYB55
Outputs: LOC123418590
Location: nucleoplasm

Step 32. Expression of OsbHLH96
Outputs: LOC123447165
Location: nucleoplasm

Step 33. Expression of OsYABBY6
Outputs: OsYABBY6 (LOC123398069)
Location: nucleoplasm

Step 34. Expression of OSERF61
Outputs: LOC123412228
Location: nucleoplasm
Activators (+): LOC123412228

Members (39): HORVU.MOREX.r3.3HG0227780, LOC123395885, LOC123397138, LOC123398069, LOC123398070, LOC123398388, LOC123402291, LOC123402982, LOC123403208, LOC123403370, LOC123403552, LOC123403904, LOC123404342, LOC123404716, LOC123409306, LOC123412228, LOC123412924, LOC123412925, LOC123412926, LOC123412927, LOC123415825, LOC123416458, LOC123418590, LOC123424245, LOC123426304, LOC123430073, LOC123439294, LOC123439295, LOC123442873, LOC123443352, LOC123444817, LOC123444999, LOC123446898, LOC123447165, LOC123447644, LOC123448771, LOC123448790, LOC123449508, LOC123453004